Organism: Capsella grandiflora
Source: PlantRegMap
Method: promoter scan with the factor's binding motif, no further support

Genes with the motif in their promoter (183):
Cagra.0001s0026, Cagra.0007s0054, Cagra.0007s0080, Cagra.0007s0096, Cagra.0026s0014, Cagra.0062s0013, Cagra.0062s0020, Cagra.0083s0007, Cagra.0084s0064, Cagra.0084s0086, Cagra.0086s0008, Cagra.0094s0009, Cagra.0094s0011, Cagra.0096s0057, Cagra.0147s0014, Cagra.0179s0033, Cagra.0179s0034, Cagra.0255s0009, Cagra.0430s0047, Cagra.0434s0031, Cagra.0434s0038, Cagra.0450s0022, Cagra.0495s0038, Cagra.0537s0012, Cagra.0538s0001,
Cagra.0551s0021, Cagra.0551s0048, Cagra.0562s0057, Cagra.0566s0010, Cagra.0568s0171, Cagra.0578s0031, Cagra.0578s0035, Cagra.0578s0041, Cagra.0605s0036, Cagra.0605s0070, Cagra.0613s0001, Cagra.0683s0011, Cagra.0684s0024, Cagra.0686s0038, Cagra.0690s0014, Cagra.0769s0021, Cagra.0824s0088, Cagra.0824s0099, Cagra.0846s0022, Cagra.0846s0025, Cagra.0894s0007, Cagra.0897s0074, Cagra.0917s0019, Cagra.0917s0079, Cagra.0925s0022,
Cagra.0926s0060, Cagra.0993s0010, Cagra.0993s0011, Cagra.10277s0005, Cagra.10445s0004, Cagra.1062s0004, Cagra.1062s0006, Cagra.1062s0007, Cagra.11292s0001, Cagra.1189s0017, Cagra.1195s0007, Cagra.12076s0011, Cagra.1220s0007, Cagra.1225s0028, Cagra.1226s0002, Cagra.12696s0002, Cagra.1310s0008, Cagra.1317s0059, Cagra.13232s0001, Cagra.1360s0006, Cagra.1361s0031, Cagra.13768s0001, Cagra.13768s0009, Cagra.1383s0051, Cagra.14303s0004,
Cagra.14900s0005, Cagra.15036s0022, Cagra.1504s0027, Cagra.1504s0045, Cagra.1508s0011, Cagra.1508s0021, Cagra.1508s0084, Cagra.1508s0149, Cagra.15158s0009, Cagra.1517s0009, Cagra.1582s0015, Cagra.16217s0002, Cagra.1629s0088, Cagra.1642s0003, Cagra.1671s0056, Cagra.1671s0072, Cagra.1681s0022, Cagra.1695s0013, Cagra.1696s0027, Cagra.1696s0031, Cagra.1721s0007, Cagra.1725s0038, Cagra.1735s0003, Cagra.1777s0022, Cagra.1777s0044,
Cagra.1822s0045, Cagra.18459s0007, Cagra.18464s0001, Cagra.1961s0018, Cagra.1961s0037, Cagra.1961s0038, Cagra.2064s0005, Cagra.2098s0016, Cagra.2098s0022, Cagra.2098s0078, Cagra.2197s0029, Cagra.2240s0040, Cagra.2248s0026, Cagra.2252s0020, Cagra.2306s0018, Cagra.23907s0009, Cagra.2438s0041, Cagra.2481s0010, Cagra.2494s0018, Cagra.2495s0022, Cagra.25006s0004, Cagra.2516s0018, Cagra.2516s0019, Cagra.2622s0041, Cagra.2757s0001,
Cagra.2848s0061, Cagra.3182s0001, Cagra.3366s0003, Cagra.3373s0015, Cagra.3395s0004, Cagra.3427s0004, Cagra.3432s0004, Cagra.3467s0054, Cagra.3501s0080, Cagra.3501s0081, Cagra.3501s0136, Cagra.3501s0157, Cagra.3517s0028, Cagra.3641s0025, Cagra.3793s0007, Cagra.3807s0023, Cagra.3807s0024, Cagra.3807s0062, Cagra.3821s0003, Cagra.3892s0003, Cagra.3954s0012, Cagra.3954s0023, Cagra.4003s0050, Cagra.4031s0007, Cagra.4091s0033,
Cagra.4137s0007, Cagra.4169s0001, Cagra.4205s0013, Cagra.4205s0014, Cagra.4238s0002, Cagra.4395s0071, Cagra.4395s0223, Cagra.4396s0036, Cagra.4440s0011, Cagra.4553s0026, Cagra.4669s0004, Cagra.4849s0001, Cagra.5146s0003, Cagra.5414s0037, Cagra.5742s0006, Cagra.5742s0007, Cagra.5742s0009, Cagra.6160s0020, Cagra.6345s0004, Cagra.6539s0002, Cagra.6849s0002, Cagra.7234s0002, Cagra.7309s0006, Cagra.7999s0001, Cagra.8005s0013,
Cagra.8005s0025, Cagra.8005s0028, Cagra.8967s0013, Cagra.9536s0015, Cagra.9559s0003, Cagra.9559s0004, Cagra.9632s0003, Cagra.9729s0003

Regulon: Cagra.1961s0096 targets
